A KEGG organism pathway
Organism: Anoplophora glabripennis (Asian longhorned beetle) (Eukaryotes > Animals > Insects > Coleoptera)
Projected from a reference pathway through KEGG orthologs, so not all of it need apply to this organism.

[Reaction sequence 1]
1. D-Galactose <=> alpha-D-Galactose (R10619, EC 5.1.3.3). Catalysed by aldose 1-epimerase: 108907796, 108907797, 108907798.
2. alpha-D-Galactose => alpha-D-Galactose 1-phosphate. ATP + alpha-D-Galactose <=> ADP + alpha-D-Galactose 1-phosphate (R01092, EC 2.7.1.6). Catalysed by galactokinase: 108916337.
3. alpha-D-Galactose 1-phosphate + UDP-glucose <=> UDP-alpha-D-galactose + D-Glucose 1-phosphate. UDP-glucose + alpha-D-Galactose 1-phosphate <=> D-Glucose 1-phosphate + UDP-alpha-D-galactose (R00955, EC 2.7.7.12). Catalysed by UDPglucose--hexose-1-phosphate uridylyltransferase: 108907667.
4. UDP-alpha-D-galactose <=> UDP-glucose. UDP-glucose <=> UDP-alpha-D-galactose (R00291, EC 5.1.3.2). Catalysed by UDP-glucose 4-epimerase: 108912960.

[Further reactions]
  D-Galactose <=> Galactitol. D-Galactose + NADH + H+ <=> Galactitol + NAD+ (R01093, EC 1.1.1.21). Catalysed by aldehyde reductase: 108903570, 108903579, 108903590, 108903619, 108903791, 108903801, 108903987, 108904008, 108907773, 108909030.
  D-Tagatose 6-phosphate <=> D-Tagatose 1,6-bisphosphate. D-Tagatose 6-phosphate + ATP <=> D-Tagatose 1,6-bisphosphate + ADP (R03236, EC 2.7.1.11). Catalysed by 6-phosphofructokinase 1: 108907663.
  D-Tagatose 6-phosphate <=> D-Tagatose 1,6-bisphosphate. CTP + D-Tagatose 6-phosphate <=> CDP + D-Tagatose 1,6-bisphosphate (R03237, EC 2.7.1.11). Catalysed by 6-phosphofructokinase 1: 108907663.
  D-Tagatose 6-phosphate <=> D-Tagatose 1,6-bisphosphate. UTP + D-Tagatose 6-phosphate <=> UDP + D-Tagatose 1,6-bisphosphate (R03238, EC 2.7.1.11). Catalysed by 6-phosphofructokinase 1: 108907663.
  D-Tagatose 6-phosphate <=> D-Tagatose 1,6-bisphosphate. ITP + D-Tagatose 6-phosphate <=> IDP + D-Tagatose 1,6-bisphosphate (R03239, EC 2.7.1.11). Catalysed by 6-phosphofructokinase 1: 108907663.
  D-Galactose <=> Galactitol. D-Galactose + NADPH + H+ <=> Galactitol + NADP+ (R01095, EC 1.1.1.21). Catalysed by aldehyde reductase: 108903570, 108903579, 108903590, 108903619, 108903791, 108903801, 108903987, 108904008, 108907773, 108909030.
  alpha-D-Glucose <=> alpha-D-Glucose 6-phosphate. ATP + alpha-D-Glucose <=> ADP + alpha-D-Glucose 6-phosphate (R01786, EC 2.7.1.1). Catalysed by hexokinase: 108909796, 108916327.
  Sucrose => D-Glucose + D-Fructose. Sucrose + H2O <=> D-Fructose + D-Glucose (R00801, EC 3.2.1.20, 3.2.1.26). Catalysed by alpha-glucosidase: 108911440, 108911441, 108911778, 108912106, 111691276; beta-fructofuranosidase: 108905310, 108905323, 111691400, 111691591, 111691594, 111692680; lysosomal alpha-glucosidase: 108907493, 108911591; neutral alpha-glucosidase C: 108906673.
  Raffinose => Melibiose. Raffinose + H2O <=> Melibiose + D-Fructose (R02410, EC 3.2.1.26). Catalysed by beta-fructofuranosidase: 108905310, 108905323, 111691400, 111691591, 111691594, 111692680.
  Stachyose => D-Gal alpha 1->6D-Gal alpha 1->6D-Glucose. Stachyose + H2O <=> D-Gal alpha 1->6D-Gal alpha 1->6D-Glucose + D-Fructose (R03635, EC 3.2.1.26). Catalysed by beta-fructofuranosidase: 108905310, 108905323, 111691400, 111691591, 111691594, 111692680.
  D-Glucose 1-phosphate <=> UDP-glucose. UTP + D-Glucose 1-phosphate <=> Diphosphate + UDP-glucose (R00289, EC 2.7.7.9). Catalysed by UTP--glucose-1-phosphate uridylyltransferase: 108914349.
  D-Glucose 1-phosphate <=> alpha-D-Glucose 6-phosphate (R00959, EC 5.4.2.2). Catalysed by phosphoglucomutase: Pgm1 (108908552); phosphoglucomutase / phosphopentomutase: 108905847.

The pathway described above: Galactose metabolism - Anoplophora glabripennis (Asian longhorned beetle)
KEGG pathway agb00052
Class: Metabolism > Carbohydrate metabolism

[Modules complete in this genome]
  Galactose degradation, Leloir pathway, galactose => alpha-D-glucose-1P (M00632)
  UDP-Gal biosynthesis, Gal => UDP-Gal (M00554)
